# Solute transport > channels > copper cation channel (COPT)

Organism: Solanum tuberosum
Source: MapMan bin assignment (PLAZA 5.0)

Genes assigned to this bin (7):
- LOC102606340 (copper transporter 6-like)
- LOC102591949 (copper transporter 6-like)
- LOC102580231 (copper transporter 6-like)
- PGSC0003DMG400011086
- LOC107062627 (copper transporter 1-like)
- PGSC0003DMG400042351
- LOC102593875 (copper transporter 5)

Identifier: 24.3.12
Parent bin: Solute transport > channels
